Pathway: Dioxin degradation - Beggiatoa leptomitoformis
KEGG pathway blep00621
Organism: Beggiatoa leptomitoformis (Prokaryotes > Bacteria > other Gammaproteobacteria > Beggiatoa)
Genes are placed on KEGG's reference pathway by orthology. The organism may not use every step.
Class: Metabolism > Xenobiotics biodegradation and metabolism

[Reactions]
2-Hydroxy-2,4-pentadienoate => 4-Hydroxy-2-oxopentanoate. 2-Hydroxy-2,4-pentadienoate + H2O <=> 4-Hydroxy-2-oxopentanoate (R02601, EC 4.2.1.80). Catalysed by 2-oxopent-4-enoate/cis-2-oxohex-4-enoate hydratase: dmpE (AL038_01300).
4-Hydroxy-2-oxopentanoate => Pyruvate + Acetaldehyde. Acetaldehyde + Pyruvate <=> 4-Hydroxy-2-oxopentanoate (R00750, EC 4.1.3.39). Catalysed by 4-hydroxy-2-oxovalerate/4-hydroxy-2-oxohexanoate aldolase: dmpG (AL038_01290).
Acetaldehyde => Acetyl-CoA. Acetaldehyde + CoA + NAD+ <=> Acetyl-CoA + NADH + H+ (R00228, EC 1.2.1.10). Catalysed by acetaldehyde/propanal dehydrogenase: AL038_01295.
2-Hydroxymuconate <=> gamma-Oxalocrotonate (R03966, EC 5.3.2.6). Catalysed by 4-oxalocrotonate tautomerase: AL038_01280.
gamma-Oxalocrotonate => 2-Hydroxy-2,4-pentadienoate. gamma-Oxalocrotonate <=> 2-Hydroxy-2,4-pentadienoate + CO2 (R02602, EC 4.1.1.77). Catalysed by 2-oxo-3-hexenedioate decarboxylase: dmpH (AL038_01285).
